Organism: Arabidopsis thaliana

Ligands in cell-cell communication lists:
- AT1G24140: listed by PlantPhoneDB; from orthologs
- AT1G59970: listed by PlantPhoneDB; from orthologs
- MMP: listed by PlantPhoneDB; from orthologs

Receptor: SRF2
Protein name: Protein STRUBBELIG-RECEPTOR FAMILY 2